MapMan bin: Protein biosynthesis > ribosome biogenesis > small ribosomal subunit (SSU) > SSU proteome > component RPS2
Species: Zea mays
Database: MapMan bin assignment (PLAZA 5.0)
Identifier: 17.1.3.1.2
Parent bin: Protein biosynthesis > ribosome biogenesis > small ribosomal subunit (SSU) > SSU proteome

Genes assigned to this bin (3):
- LOC100283974 (40S ribosomal protein S2-like)
- LOC100383062 (40S ribosomal protein S2-1)
- LOC103625791 (40S ribosomal protein S2-3)
